Organism: Homo sapiens
Evidence: text mining, prediction, high-throughput screens or automatic expansion of pathway diagrams; not curated as such by hand

Text-mined or predicted regulation:
1. Transcription factors without a cited paper, each regulates transcription of [this gene product]: EGR1, HNF4A [PAZAR, DoRothEA confidence D]

Target: CPNE6
Identifier: O95741
Protein name: Copine-6